Organism: Photobacterium swingsii. Proteins placed by automatic annotation (unreviewed entries).

Sub-pathway: CDP-diacylglycerol from sn-glycerol 3-phosphate
Step 1 of 3: glycerol-3-phosphate 1-O-acyltransferase (EC 2.3.1.15). Genes: plsB (C9I94_13565, A0A0J8VB01)
  sn-glycerol 3-phosphate + an acyl-CoA = a 1-acyl-sn-glycero-3-phosphate + CoA [RHEA:15325]
Step 2 of 3: 1-acylglycerol-3-phosphate O-acyltransferase (EC 2.3.1.51). Genes: C9I94_11310 (A0A0J8V755), C9I94_20300 (A0A0J8VBQ1)
  a 1-acyl-sn-glycero-3-phosphate + an acyl-CoA = a 1,2-diacyl-sn-glycero-3-phosphate + CoA [RHEA:19709]
Step 3 of 3: phosphatidate cytidylyltransferase (EC 2.7.7.41). Genes: C9I94_22020 (A0A2T3NXN0)
  a 1,2-diacyl-sn-glycero-3-phosphate + CTP + H(+) = a CDP-1,2-diacyl-sn-glycerol + diphosphate [RHEA:16229]

Pathway: CDP-diacylglycerol biosynthesis (phospholipid metabolism) in Photobacterium swingsii.
